Organism: Brassica napus
Source: MapMan bin assignment (PLAZA 5.0)

Genes assigned to this bin (2):
- A10p26450
- C09p65600

MapMan bin: RNA biosynthesis > transcriptional regulation > Homeobox  transcription factor superfamily > transcription factor (PINTOX)
Identifier: 15.5.3.10
Parent bin: RNA biosynthesis > transcriptional regulation > Homeobox  transcription factor superfamily
